Organism: Selaginella moellendorffii
Source: MapMan bin assignment (PLAZA 5.0)

Transcription (5):
SMO174G0270, SMO228G0128, SMO231G0049, SMO296G0020, SMO351G0411

Post-transcriptional modification (12):
SMO116G0099, SMO236G0014, SMO353G0194, SMO327G0021, SMO137G0274, SMO329G0071, SMO116G0298, SMO356G0031, SMO244G0093, SMO367G1042, SMO133G0019, SMO347G0554

Processing factor (1):
SMO118G0133

Processing factor (1):
SMO147G0262

Processing factor (2):
SMO012G0033, SMO172G0175

RNA helicase (1):
SMO117G0240

RNA endonuclease (1):
SMO117G0002

ITS1 removal (4):
SMO171G0086, SMO353G0304, SMO364G0308, SMO364G0554

ITS2 removal (2):
SMO361G0105, SMO367G0742

MapMan bin: Protein biosynthesis > ribosome biogenesis > rRNA biosynthesis
Identifier: 17.1.1
Parent bin: Protein biosynthesis > ribosome biogenesis
Child terms with annotated genes: Protein biosynthesis > ribosome biogenesis > rRNA biosynthesis > rRNA transcription (5); Protein biosynthesis > ribosome biogenesis > rRNA biosynthesis > post-transcriptional rRNA modification (12); Protein biosynthesis > ribosome biogenesis > rRNA biosynthesis > rRNA processing factor (APUM23) (1); Protein biosynthesis > ribosome biogenesis > rRNA biosynthesis > rRNA processing factor (IRP1) (1); Protein biosynthesis > ribosome biogenesis > rRNA biosynthesis > rRNA processing factor (RRP1) (2); Protein biosynthesis > ribosome biogenesis > rRNA biosynthesis > RNA helicase (ROK1) (1); Protein biosynthesis > ribosome biogenesis > rRNA biosynthesis > RNA endonuclease (FCF1) (1); Protein biosynthesis > ribosome biogenesis > rRNA biosynthesis > ITS1 rRNA removal (4); Protein biosynthesis > ribosome biogenesis > rRNA biosynthesis > ITS2 rRNA removal (2)
